Mycobactin biosynthesis in Williamsia limnetica

Class: Siderophore biosynthesis. Proteins placed by automatic annotation (unreviewed entries).

Member: formyltetrahydrofolate dehydrogenase (EC 1.5.1.6). Genes: DFR67_105326 (A0A318RK33)
  (6R)-10-formyltetrahydrofolate + NADP(+) + H2O = (6S)-5,6,7,8-tetrahydrofolate + CO2 + NADPH + H(+) [RHEA:10180]
Other members. Genes: DFR67_1137 (A0A318RH38), DFR67_10749 (A0A318RHQ3), DFR67_10576 (A0A318RJG1), DFR67_102342 (A0A318RNL3), DFR67_105329 (A0A318RNM4), DFR67_11856 (A0A318RNS6), DFR67_10743 (A0A318RP19), DFR67_10744 (A0A318RPC3), DFR67_10751 (A0A318RV31)
